L-methionine biosynthesis via salvage pathway in Campylobacter lari RM2100

Class: Amino-acid biosynthesis. Proteins placed by automatic annotation (unreviewed entries).

Other members. Genes: pfs (Cla_0205, B9KET3)
